Organism: Homo sapiens

Components:
RFPL2 (Ret finger protein-like 2, UniProt O75678)
RFPL3 (Ret finger protein-like 3, UniProt O75679)
DAB2IP (Disabled homolog 2-interacting protein, UniProt Q5VWQ8)

hu.MAP: huMAP3_12040.1
Evidence: machine learning method evidence used in automatic assertion (ECO:0008004)

Complex: Predicted complex DAB2IP-RFPL2-RFPL3
Complex Portal accession: CPX-13118